Gut microbiome atlas model msp_1644: Sulfur metabolism
Organism: unclassified Ruminococcaceae (metagenomic species pangenome msp_1644)
3 reactions.
The model file names no subsystems; reactions are grouped by the subsystem or pathway that their identifiers have in BiGG, VMH, KEGG or MetaCyc, so a group may be only a fragment of its pathway.

1. 3'-Phospho-5'-adenylyl sulfate 3'(2')-phosphohydrolase (rxn00360), EC 3.1.3.7
   H2O + 3-phosphoadenylylsulfate -> Phosphate + H+ + APS  (cytosol)

2. Sulfite:oxygen oxidoreductase (rxn00383), EC 1.8.3.1
   H2O + O2 + Sulfite -> H2O2 + Sulfate + H+  (cytosol)

3. hydrogen-sulfide:NADP+ oxidoreductase (rxn00623), EC 1.8.1.2, 1.8.2.2
   3 NADPH + 4 H+ + Sulfite -> 3 H2O + 3 NADP + H2S  (cytosol)